A KEGG organism pathway
Organism: Pseudomonas fuscovaginae (Prokaryotes > Bacteria > other Gammaproteobacteria > Pseudomonas)
Projected from a reference pathway through KEGG orthologs, so not all of it need apply to this organism.
Only part of this genome's gene assignments is listed here.

Reactions:
* Phenylpyruvate <=> L-Phenylalanine. L-Phenylalanine + 2-Oxoglutarate <=> Phenylpyruvate + L-Glutamate (R00694, EC 2.6.1.57, 2.6.1.9). Catalysed by histidinol-phosphate aminotransferase: hisC (NLK61_18335); aromatic-amino-acid transaminase: NLK61_23310.
* D-Phenylalanine => Phenylpyruvate. D-Phenylalanine + H2O + Quinone <=> Phenylpyruvate + Ammonia + Hydroquinone (R01374, EC 1.4.5.1). Catalysed by D-amino-acid dehydrogenase: dadA (NLK61_14190).
* 2-Phenylacetamide => Phenylacetic acid. 2-Phenylacetamide + H2O <=> Phenylacetic acid + Ammonia (R02540, EC 3.5.1.4). Catalysed by amidase: NLK61_01400.
* L-Phenylalanine => L-Tyrosine. Tetrahydrobiopterin + L-Phenylalanine + Oxygen <=> Dihydrobiopterin + L-Tyrosine + H2O (R01795, EC 1.14.16.1). Catalysed by phenylalanine-4-hydroxylase: phhA (NLK61_21735).

Name of this pathway: Phenylalanine metabolism - Pseudomonas fuscovaginae
KEGG pathway pfuv00360
Class: Metabolism > Amino acid metabolism
